Gamma-glutamyl cycle

Organism: Panicum hallii ("FIL2")
Source: Plant Reactome R-PHA-1119342

Inferred computationally, by protein orthology, from the curated rice pathway; names of forms and residue numbers follow that pathway's proteins.

Parent pathway: Cofactor biosyntheses

Steps in order:

Step 1. 5-oxoprolinase (ATP-hydrolysing)
Equation: OPRO + H2O + ATP -> L-Glu + Pi + ADP
Location: cytosol
Enzyme or catalyst: GQ55_9G426200, 5-oxoprolinase (ATP-hydrolyzing) activity (EC 3.5.2.9)
Where:
  OPRO = 5-oxo-L-prolinate
  L-Glu = L-glutamate(1-)
Next: step 2

Step 2. Glutamate--cysteine ligase
Equation: L-Cys + L-Glu + ATP -> gGluCys + Pi + ADP
Location: cytosol
Enzyme or catalyst: GQ55_3G099500, glutamate-cysteine ligase activity (EC 6.3.2.2)
Where:
  L-Cys = L-cysteine zwitterion
  gGluCys = L-gamma-glutamyl-L-cysteinate(1-)
Next: step 3

Step 3. glutathione synthetase
Equation: gGluCys + ATP + Gly -> GSH + Pi + ADP
Location: cytosol
Enzyme or catalyst: GQ55_8G241200, glutathione synthase activity (EC 6.3.2.3)
Where:
  Gly = glycine zwitterion
  GSH = glutathionate(1-)

Participating genes (3): GQ55_3G099500, GQ55_8G241200, GQ55_9G426200